Organism: Listeria monocytogenes 10403S
Source: 10403s_RastCyc 1.0.2.1
This pathway was predicted computationally in this organism.

Reactions in order:
1. H2O + NAD+ + IMP => H+ + XMP + NADH (EC 1.1.1.205)
   enzyme: FIG020613: Inosine-5'-monophosphate dehydrogenase (EC 1.1.1.205), encoded by LMRG_01938, LMRG_02381
2. ammonia + XMP + ATP <=> H+ + AMP + diphosphate + GMP (EC 6.3.4.1)
   enzyme: xanthosine-5'-phosphate:ammonia ligase (AMP-forming), encoded by LMRG_00558; evidence: computational, PMID 15189570
3. XMP + H2O + L-glutamine + ATP => 2 H+ + L-glutamate + GMP + diphosphate + AMP (EC 6.3.5.2)
   enzyme: GMP synthase [glutamine-hydrolyzing] (EC 6.3.5.2), encoded by LMRG_00558
   follows step 1
4. GMP + ATP => GDP + ADP (EC 2.7.4.8)
   enzyme: Guanylate kinase (EC 2.7.4.8), encoded by LMRG_00974
   follows step 2
5. GDP + a reduced NrdH glutaredoxin-like protein <=> dGDP + an oxidized NrdH glutaredoxin-like protein + H2O (EC 1.17.4)
   no enzyme is linked to this step in the database
6. dGDP + an oxidized thioredoxin + H2O <=> GDP + a reduced thioredoxin (EC 1.17.4.1)
   no enzyme is linked to this step in the database
   follows step 4
7. dGDP + ATP <=> dGTP + ADP (EC 2.7.4.6)
   enzyme: Nucleoside diphosphate kinase (EC 2.7.4.6), encoded by LMRG_01076
   follows step 5
8. GDP + ATP => GTP + ADP (EC 2.7.4.6)
   enzyme: Nucleoside diphosphate kinase (EC 2.7.4.6), encoded by LMRG_01076
   follows step 4
9. GTP + a reduced flavodoxin <=> dGTP + an oxidized flavodoxin + H2O (EC 1.1.98.6)
   no enzyme is linked to this step in the database

Genes (5): LMRG_01938, LMRG_02381, LMRG_00558, LMRG_00974, LMRG_01076

This is the pathway guanosine nucleotides de novo biosynthesis

Identifier: PWY-6125
Pathway class: Purine Nucleotides De Novo Biosynthesis
Linked pathways: IMP -> Inosine-5'-phosphate Biosynthesis
Evidence: computational
